Starch and sucrose metabolism in Lactobacillus rossiae DSM 15814
Subsystem of EMBL GEMs Lactobacillus rossiae DSM 15814, a genome-scale metabolic model of Lactobacillus rossiae DSM 15814. It holds 3 reactions and 3 genes.
The model file names no subsystems; reactions are grouped by the subsystem or pathway that their identifiers have in BiGG, VMH, KEGG or MetaCyc, so a group may be only a fragment of its pathway.

1. Beta-glucosidase, EC 3.2.1.74
   H2O + Cellobiose → 2 D-Glucose  (cytosol)
   Genes: WP_017261864.1

2. Alpha glucosidase, EC 3.2.1.20
   H2O + Maltose → 2 D-Glucose  (cytosol)
   Genes: WP_017261281.1

3. Maltose phosphorylase, EC 2.4.1.8
   Maltose + Phosphate → D-Glucose + Beta D Glucose 1 phosphate  (cytosol)
   Genes: WP_017261404.1